NAD(+) biosynthesis in Actinokineospora auranticolor

Class: Cofactor biosynthesis. Proteins placed by automatic annotation (unreviewed entries).

Sub-pathway: iminoaspartate from L-aspartate (oxidase route)
Step 1 of 1: L-aspartate oxidase (EC 1.4.3.16). Genes: CLV40_107242 (A0A2S6GQV5)
  L-aspartate + O2 = iminosuccinate + H2O2 [RHEA:25876]

Sub-pathway: nicotinate D-ribonucleotide from nicotinate
Step 1 of 1: nicotinate phosphoribosyltransferase (EC 6.3.4.21). Genes: CLV40_104176 (A0A2S6GUL0)
  5-phospho-alpha-D-ribose 1-diphosphate + nicotinate + ATP + H2O = nicotinate beta-D-ribonucleotide + ADP + phosphate + diphosphate [RHEA:36163]

Sub-pathway: nicotinate D-ribonucleotide from quinolinate
Step 1 of 1: nicotinate-nucleotide diphosphorylase (carboxylating) (EC 2.4.2.19). Genes: CLV40_107243 (A0A2S6GQW9)
  nicotinate beta-D-ribonucleotide + CO2 + diphosphate = quinolinate + 5-phospho-alpha-D-ribose 1-diphosphate + 2 H(+) [RHEA:12733]

Sub-pathway: deamido-NAD(+) from nicotinate D-ribonucleotide
Step 1 of 1: nicotinate-nucleotide adenylyltransferase (EC 2.7.7.18). Genes: nadD (CLV40_104321, A0A2S6GVB6)
  nicotinate beta-D-ribonucleotide + ATP + H(+) = deamido-NAD(+) + diphosphate [RHEA:22860]

Sub-pathway: NAD(+) from deamido-NAD(+) (L-Gln route)
Step 1 of 1: NAD(+) synthase (glutamine-hydrolyzing) (EC 6.3.5.1). Genes: nadE (CLV40_12811, A0A2S6GDU4)
  deamido-NAD(+) + L-glutamine + ATP + H2O = L-glutamate + AMP + diphosphate + NAD(+) + H(+) [RHEA:24384]

Not placed at a step:
Other members. Genes: CLV40_107241 (A0A2S6GQP2)
